tRNA modification in Renibacterium salmoninarum ATCC 33209

Genome GCF_000018885.1 (Actinomycetota); 23 of 67 orthologous groups present.

- DusA, tRNA-dihydrouridine synthase (COG0042; EC 1.3.1.91): RSAL33209_RS12805 (WP_012246277.1, 393 aa)
- MiaA, tRNA A37 N6-isopentenylltransferase MiaA (COG0324; EC 2.5.1.75): RSAL33209_RS03095 (WP_012244173.1, 310 aa)
- MiaB, tRNA A37 methylthiotransferase MiaB (COG0621; EC 2.8.4.3): RSAL33209_RS03090 (WP_012244172.1, 515 aa)
- TsaB, tRNA A37 threonylcarbamoyladenosine modification protein TsaB (COG1214): RSAL33209_RS07415 (WP_012245107.1, 216 aa)
- TsaC, tRNA A37 threonylcarbamoyladenosine synthetase subunit TsaC/SUA5/YrdC (COG0009; EC 2.7.7.87): RSAL33209_RS06215 (WP_012244852.1, 265 aa)
- TsaD, tRNA A37 threonylcarbamoyltransferase TsaD (COG0533; EC 2.3.1.234): RSAL33209_RS07405 (WP_012245105.1, 358 aa)
- TsaE, tRNA A37 threonylcarbamoyladenosine biosynthesis protein TsaE (COG0802): RSAL33209_RS07420 (WP_012245108.1, 165 aa)
- TrmB, tRNA G46 N7-methylase TrmB (COG0220; EC 2.1.1.33): RSAL33209_RS08300 (WP_012245293.1, 236 aa)
- TrmD, tRNA G37 N-methylase TrmD (COG0336; EC 2.1.1.228): RSAL33209_RS04660 (WP_012244511.1, 263 aa)
- MnmA, tRNA U34 2-thiouridine synthase MnmA/TrmU, contains the PP-loop ATPase domain (COG0482; EC 2.8.1.13): RSAL33209_RS07295 (WP_012245082.1, 378 aa)
- PcnB, tRNA nucleotidyltransferase/poly(A) polymerase (COG0617; EC 2.7.7.72): RSAL33209_RS15585 (WP_012246877.1, 487 aa)
- Gcd14, tRNA A58 N-methylase Trm61 (COG2519; EC 2.1.1.220): RSAL33209_RS09040 (WP_012245443.1, 364 aa)
- SpoU, tRNA G18 (ribose-2'-O)-methylase SpoU (COG0566; EC 2.1.1.34): RSAL33209_RS01735 (WP_012243873.1, 336 aa), RSAL33209_RS03195 (WP_041685095.1, 299 aa), RSAL33209_RS09250 (WP_041684637.1, 276 aa), RSAL33209_RS14950 (WP_041685923.1, 217 aa)
- TadA, tRNA(Arg) A34 adenosine deaminase TadA (COG0590; EC 3.5.4.33): RSAL33209_RS00255 (WP_041684899.1, 145 aa)
- RluF, tRNA(Tyr)-35 pseudouridylate synthase RluF (COG1187): RSAL33209_RS11480 (WP_012245975.1, 345 aa)
- Tgt, Queuine/archaeosine tRNA-ribosyltransferase (COG0343; EC 2.4.2.29): RSAL33209_RS15395 (WP_233494228.1, 423 aa)
- TilS, tRNA(Ile)-lysidine synthase TilS/MesJ or tRNA-C32 2-thiocytidine synthase TtcA (COG0037; EC 6.3.4.19;EC 2.8.1.-): RSAL33209_RS14150 (WP_012246579.1, 363 aa)
- Trm4, tRNA-C34 or C48 C5-methylase Trm4/Trm9 (COG0144; EC:2.1.1.229;EC 2.1.1.-): RSAL33209_RS10400 (WP_233494174.1, 502 aa)
- TrmA, tRNA/tmRNA/rRNA uracil-C5-methylase, TrmA/RlmC/RlmD family (COG2265; EC 2.1.1.35;EC 2.1.1.189;EC 2.1.1.190): RSAL33209_RS07315 (WP_012245086.1, 406 aa), RSAL33209_RS10595 (WP_012245786.1, 438 aa)
- TapT, tRNA-U47 aminocarboxypropyltransferase TapT (COG1187; EC:2.5.1.25): RSAL33209_RS11480 (WP_012245975.1, 345 aa)
- TrmL, tRNA(Leu) C34 or U34 (ribose-2'-O)-methylase TrmL, contains SPOUT domain (COG0219; EC 2.1.1.207): RSAL33209_RS05580 (WP_041684510.1, 155 aa)
- TrmR, tRNA 5-hydroxyU34 O-methylase TrmR/YrrM (COG4122; EC 2.1.1.-): RSAL33209_RS05145 (WP_041684485.1, 210 aa)
- TruA, tRNA-U38,U39,U40 pseudouridine synthase TruA (COG0101; EC 5.4.99.12): RSAL33209_RS09355 (WP_012245516.1, 297 aa)
Not found in this genome: MiaE (COG4445), TcdA (COG1179), Bud32 (COG3642), Pcc1 (COG2892), Trm11 (COG1041), MnmC (COG4121), MnmE (COG0486), MnmG (COG0445), QueA (COG0809), QueC (COG0603), QueD (COG0720), QueE (COG0602), QueFC (COG0780), QueG (COG1600), CCA1 (COG1746), Cgi121 (COG1617), Pus10 (COG1258), SEN2 (COG1676), SelU (COG2603), Tan1 (COG1818), Thg1 (COG4021), TiaS (COG1571), TmcA (COG1444), TmcAL (COG1323), Trl1 (COG5324), Trm5 (COG2520), Trm7 (COG0293), TrmFO (COG1206), TrmJ (COG0565), Dcm (COG0270), CmoB (COG0500), CmoM (COG2227), TrmK (COG2384), TrmN6 (COG4123), TrmO (COG1720), TrmY (COG1901), Trm1 (COG1867), Trm10 (COG2419), Trm14 (COG0116), TruB (COG0130), TruD (COG0585), Tyw1 (COG0731), Tyw3 (COG1590),  (COG2117)
